Organism: Equus caballus

Receptors in cell-cell communication lists:
1. CXADR: listed by ConnectomeDB2025; inferred from the human pair; PMID 15800062

Ligand: JAML